Pathway: Monobactam biosynthesis - Saxibacter everestensis
KEGG pathway sevr00261
Organism: Saxibacter everestensis (Prokaryotes > Bacteria > Actinomycetota > Saxibacter)
Projected from a reference pathway through KEGG orthologs, so not all of it need apply to this organism.
Class: Metabolism > Biosynthesis of other secondary metabolites

Monobactams are beta-lactam antibiotics containing a monocyclic beta-lactam nucleus, which is structurally different from penicillin and cephalosporin core structures with another fused ring. This diagram shows biosynthesis of nocardicin A, a naturally occurring monobactam, via the pentapeptide formed by condensation of L-4-hydroxyphenylglycine (L-pHPG), L-arginine and L-serine. Other naturally occurring monobactams are also shown but the biosynthetic pathway is not yet fully characterized. Sulfazecin and other 3-aminomonobactamic acid derivatives are derived from serine or threonine, and tabtoxinine-beta-lactam is a phytotoxin. Aztreonam, a synthetic monobactam originally isolated as SQ 26,180 from Chromobacterium violaceum, is the first clinically used monobactam.

Reactions:
  L-Aspartate => 4-Phospho-L-aspartate. ATP + L-Aspartate <=> ADP + 4-Phospho-L-aspartate (R00480, EC 2.7.2.4). Catalysed by aspartate kinase: LWF01_13385.
  Pyruvate + L-Aspartate 4-semialdehyde => (2S,4S)-4-Hydroxy-2,3,4,5-tetrahydrodipicolinate. L-Aspartate 4-semialdehyde + Pyruvate <=> (2S,4S)-4-Hydroxy-2,3,4,5-tetrahydrodipicolinate + H2O (R10147, EC 4.3.3.7). Catalysed by 4-hydroxy-tetrahydrodipicolinate synthase: dapA (LWF01_04960), LWF01_07170, LWF01_08935, LWF01_14305, dapA (LWF01_17840).
  (2S,4S)-4-Hydroxy-2,3,4,5-tetrahydrodipicolinate => 2,3,4,5-Tetrahydrodipicolinate. 2,3,4,5-Tetrahydrodipicolinate + NAD+ + H2O <=> (2S,4S)-4-Hydroxy-2,3,4,5-tetrahydrodipicolinate + NADH + H+ (R04198, EC 1.17.1.8). Catalysed by 4-hydroxy-tetrahydrodipicolinate reductase: dapB (LWF01_04940).
  (2S,4S)-4-Hydroxy-2,3,4,5-tetrahydrodipicolinate => 2,3,4,5-Tetrahydrodipicolinate. 2,3,4,5-Tetrahydrodipicolinate + NADP+ + H2O <=> (2S,4S)-4-Hydroxy-2,3,4,5-tetrahydrodipicolinate + NADPH + H+ (R04199, EC 1.17.1.8). Catalysed by 4-hydroxy-tetrahydrodipicolinate reductase: dapB.

Other genes on the map:
  LWF01_13380: aspartate-semialdehyde dehydrogenase [K00133; EC 1.2.1.11]
